# Carbon fixation in photosynthetic organisms - Ehrlichia sennetsu
KEGG pathway nse00710
Organism: Ehrlichia sennetsu (Prokaryotes > Bacteria > Alphaproteobacteria > Ehrlichia)
Projected from a reference pathway through KEGG orthologs, so not all of it need apply to this organism.
Class: Metabolism > Energy metabolism

CAM (Crassulacean acid metabolism), light (module M00169, complete in this genome)
(1) (S)-Malate <=> Pyruvate + CO2. (S)-Malate + NADP+ <=> Pyruvate + CO2 + NADPH + H+ (R00216, EC 1.1.1.40). Catalysed by malate dehydrogenase (oxaloacetate-decarboxylating)(NADP+): NSE_0420.
(2) Pyruvate => Phosphoenolpyruvate. ATP + Pyruvate + Orthophosphate <=> AMP + Phosphoenolpyruvate + Diphosphate (R00206, EC 2.7.9.1). Catalysed by pyruvate, orthophosphate dikinase: ppdK (NSE_0369).

Reductive pentose phosphate cycle (Calvin cycle) (module M00165, partly present)
(1) CO2 + D-Ribulose 1,5-bisphosphate => 3-Phospho-D-glycerate. Reaction R00024. No gene is listed for this step.
(2) 3-Phospho-D-glycerate => 3-Phospho-D-glyceroyl phosphate. ATP + 3-Phospho-D-glycerate <=> ADP + 3-Phospho-D-glyceroyl phosphate (R01512, EC 2.7.2.3). Catalysed by phosphoglycerate kinase: pgk (NSE_0436).
(3) 3-Phospho-D-glyceroyl phosphate => D-Glyceraldehyde 3-phosphate. D-Glyceraldehyde 3-phosphate + Orthophosphate + NAD+ <=> 3-Phospho-D-glyceroyl phosphate + NADH + H+ (R01061, EC 1.2.1.12). Catalysed by glyceraldehyde 3-phosphate dehydrogenase (phosphorylating): gap (NSE_0434).
(4) D-Glyceraldehyde 3-phosphate <=> Glycerone phosphate (R01015, EC 5.3.1.1). Catalysed by triosephosphate isomerase (TIM): tpiA (NSE_0254).
(5) D-Glyceraldehyde 3-phosphate + Glycerone phosphate => D-Fructose 1,6-bisphosphate. D-Fructose 1,6-bisphosphate <=> Glycerone phosphate + D-Glyceraldehyde 3-phosphate (R01068, EC 4.1.2.13). Catalysed by fructose-bisphosphate aldolase, class I: NSE_0142.
(6) D-Fructose 1,6-bisphosphate => D-Fructose 6-phosphate. D-Fructose 1,6-bisphosphate + H2O <=> D-Fructose 6-phosphate + Orthophosphate (R00762, EC 3.1.3.11). Catalysed by fructose-1,6-bisphosphatase II / sedoheptulose-1,7-bisphosphatase: glpX (NSE_0592).
(7) D-Fructose 6-phosphate + D-Glyceraldehyde 3-phosphate <=> D-Erythrose 4-phosphate + D-Xylulose 5-phosphate (R01067, EC 2.2.1.1). Catalysed by transketolase: NSE_0704.
(8) D-Erythrose 4-phosphate + Glycerone phosphate => Sedoheptulose 1,7-bisphosphate. Sedoheptulose 1,7-bisphosphate <=> Glycerone phosphate + D-Erythrose 4-phosphate (R01829, EC 4.1.2.13). Catalysed by fructose-bisphosphate aldolase, class I: NSE_0142.
(9) From the product of step 7: D-Erythrose 4-phosphate + D-Fructose 6-phosphate => Sedoheptulose 7-phosphate + D-Glyceraldehyde 3-phosphate. Sedoheptulose 7-phosphate + D-Glyceraldehyde 3-phosphate <=> D-Erythrose 4-phosphate + D-Fructose 6-phosphate (R08575, EC 2.2.1.2). Catalysed by transaldolase: NSE_0761.
(10) From the product of step 8: Sedoheptulose 1,7-bisphosphate => Sedoheptulose 7-phosphate. Sedoheptulose 1,7-bisphosphate + H2O <=> Sedoheptulose 7-phosphate + Orthophosphate (R01845, EC 3.1.3.11, 3.1.3.37). Catalysed by fructose-1,6-bisphosphatase II / sedoheptulose-1,7-bisphosphatase: glpX.
(11) Sedoheptulose 7-phosphate + D-Glyceraldehyde 3-phosphate <=> D-Ribose 5-phosphate + D-Xylulose 5-phosphate (R01641, EC 2.2.1.1). Catalysed by transketolase: NSE_0704.
(12) D-Ribose 5-phosphate <=> D-Ribulose 5-phosphate (R01056, EC 5.3.1.6). Catalysed by ribose 5-phosphate isomerase B: rpiB (NSE_0217).
(13) From the product of step 11: D-Xylulose 5-phosphate => D-Ribulose 5-phosphate. D-Ribulose 5-phosphate <=> D-Xylulose 5-phosphate (R01529, EC 5.1.3.1). Catalysed by ribulose-phosphate 3-epimerase: rpe (NSE_0336).
(14) D-Ribulose 5-phosphate => D-Ribulose 1,5-bisphosphate. Reaction R01523. No gene is listed for this step.

Further reactions
Oxaloacetate => (S)-Malate. (S)-Malate + NAD+ <=> Oxaloacetate + NADH + H+ (R00342, EC 1.1.1.37). Catalysed by malate dehydrogenase: mdh (NSE_0956).

Modules complete in this genome
CAM (Crassulacean acid metabolism), light (M00169)
